Arachidonic acid metabolism - Salvia hispanica (chia)
KEGG pathway shis00590
Organism: Salvia hispanica (chia) (Eukaryotes > Plants > Eudicots > Mint family)
The steps and any description are KEGG's general ones. This genome's genes are matched to them by orthology.
Class: Metabolism > Lipid metabolism

Reactions:
- Phosphatidylcholine <=> Arachidonate. Phosphatidylcholine + H2O <=> 1-Acyl-sn-glycero-3-phosphocholine + Arachidonate (R01317, EC 3.1.1.4). Catalysed by secretory phospholipase A2: 125216733, 125212259; TAG lipase / steryl ester hydrolase / phospholipase A2 / LPA acyltransferase: SDP1 (125189115), 125190680.
- Prostaglandin H2 <=> Prostaglandin E2 (R02265, EC 5.3.99.3). Catalysed by microsomal prostaglandin-E synthase 2: 125218089.
- Prostaglandin E2 => Prostaglandin F2alpha. Prostaglandin F2alpha + NADP+ <=> Prostaglandin E2 + NADPH + H+ (R02581, EC 1.1.1.184, 1.1.1.189). Catalysed by carbonyl reductase 1: 125187635, 125195832, 125221168, 125202864, 125203292.
- Leukotriene A4 => Leukotriene B4. Leukotriene A4 + H2O <=> Leukotriene B4 (R03057, EC 3.3.2.6). Catalysed by leukotriene-A4 hydrolase: 125189053, 125219953.
- Leukotriene C4 => Leukotriene D4. Leukotriene C4 + H2O <=> Leukotriene D4 + L-Glutamate (R09875, EC 3.4.19.14). Catalysed by gamma-glutamyltranspeptidase / glutathione hydrolase / leukotriene-C4 hydrolase: 125192070, 125200995.
